Atrazine degradation - Mycosarcoma maydis
KEGG pathway uma00791
Organism: Mycosarcoma maydis (Eukaryotes > Fungi > Basidiomycetes > Ustilaginomycetes)
Derived from the reference map by orthology, which does not show that the pathway is active here.
Only part of this genome's gene assignments is listed here.
Class: Metabolism > Xenobiotics biodegradation and metabolism

Reactions:
* Urea => CO2. Urea + H2O <=> CO2 + 2 Ammonia (R00131, EC 3.5.1.5). Catalysed by urease: UMAG_06045.
* Urea => HCO3-. Urea + 2 H2O <=> HCO3- + 2 Ammonia (R13420, EC 3.5.1.5). Catalysed by urease: UMAG_06045.
